Protein lipoylation via endogenous pathway in Stakelama tenebrarum

Class: Protein modification. Proteins placed by automatic annotation (unreviewed entries).

Sub-pathway: protein N(6)-(lipoyl)lysine from octanoyl-[acyl-carrier-protein]
Step 1 of 2: lipoyl(octanoyl) transferase (EC 2.3.1.181). Genes: lipB (G5C33_04505, A0A6G6YB28)
  octanoyl-[ACP] + L-lysyl-[protein] = N(6)-octanoyl-L-lysyl-[protein] + holo-[ACP] + H(+) [RHEA:17665]
Step 2 of 2: lipoyl synthase (EC 2.8.1.8). Genes: lipA (G5C33_11325, A0A6G6Y5Y4)
  [[Fe-S] cluster scaffold protein carrying a second [4Fe-4S](2+) cluster] + N(6)-octanoyl-L-lysyl-[protein] + 2 oxidized [2Fe-2S]-[ferredoxin] + 2 S-adenosyl-L-methionine + 4 H(+) = [[Fe-S] cluster scaffold protein] + N(6)-[(R)-dihydrolipoyl]-L-lysyl-[protein] + 4 Fe(3+) + 2 hydrogen sulfide + 2 5'-deoxyadenosine + 2 L-methionine + 2 reduced [2Fe-2S]-[ferredoxin] [RHEA:16585]
